Glycerol degradation via glycerol kinase pathway in Bythopirellula polymerisocia

Class: Polyol metabolism. Proteins placed by automatic annotation (unreviewed entries).

Sub-pathway: sn-glycerol 3-phosphate from glycerol
Step 1 of 1: glycerol kinase (EC 2.7.1.30). Genes: glpK_2 (Pla144_33070, A0A5C6CNI5)
  glycerol + ATP = sn-glycerol 3-phosphate + ADP + H(+) [RHEA:21644]
